Organism: Mus musculus (translated from human by orthology)

Regulation collected from pathway and interaction resources:
Fgfr3 acts on [this gene product] [HPRD, PhosphoPoint, SPIKE; PMID 16169070]
Signalling regulators without a cited paper, each activates [this gene product]: Herpud2, Tnfsf11 [Wang]
Signalling regulators without a cited paper, each inhibits [this gene product]: Ifng [Wang]
Mitf (Microphthalmia-associated transcription factor) induces transcription of [this gene product] [ARACNe-GTEx, ExTRI, TFactS, TRRUST, DoRothEA confidence A; PMID 11331755, 14993931, 17105730, 19067971, 19288495, 21602817]
Nfatc1 induces transcription of [this gene product] [ExTRI, GEREDB, KEGG; PMID 15304486, 16680826, 19563866, 19576893, 20831919]
Spi1 (Transcription factor PU.1) induces transcription of [this gene product] [ExTRI, GOA, RegNetwork, TRED, TRRUST, DoRothEA confidence A; PMID 15304486, 19288495]
Ar (Androgen receptor) regulates transcription of [this gene product] [HTRIdb; PMID 20610535]
Cebpa (CCAAT/enhancer-binding protein alpha) induces transcription of [this gene product] [ExTRI, NTNU.Curated, PAZAR, DoRothEA confidence D; PMID 23580622]
Fos (Protein c-Fos) induces transcription of [this gene product] [ExTRI, GEREDB, KEGG; PMID 17897792]
Id1 (DNA-binding protein inhibitor ID-1) represses transcription of [this gene product] [ExTRI, NTNU.Curated; PMID 19956687]
Ikzf4 (Zinc finger protein Eos) induces transcription of [this gene product] [ExTRI, NTNU.Curated; PMID 17403896]
Jun (Transcription factor Jun) induces transcription of [this gene product] [ExTRI, NTNU.Curated; PMID 14993931]
Runx1 induces transcription of [this gene product] [ExTRI, NTNU.Curated; PMID 21723253]
Tfe3 (Transcription factor E3) induces transcription of [this gene product] [ExTRI, NTNU.Curated; PMID 11331755]
Binding partners, no direction known: Creb1 [KEGG]; Serpinb3a [HPRD, SPIKE; PMID 9548757, 16189514]; Serpinb3b [HPRD, SPIKE; PMID 9548757, 16189514]; Serpinb3c [HPRD, SPIKE; PMID 9548757, 16189514]; Serpinb3d [HPRD, SPIKE; PMID 9548757, 16189514]

Target: Ctsk
Identifier: P55097
Protein name: Cathepsin K